Organism: Stieleria varia. Proteins placed by automatic annotation (unreviewed entries).

Other members. Genes: sqhC (Pla52n_16450, A0A5C6B3H8)

Pathway: hopanoid biosynthesis (secondary metabolite biosynthesis) in Stieleria varia.
